Organism: Ceratophyllum demersum
Source: MapMan bin assignment (PLAZA 5.0)

Genes assigned to this bin (1):
- CDE01G0663

MapMan bin: Protein biosynthesis > translation initiation > Pre-Initiation Complex (PIC) module > eIF2 Met-tRNA binding factor activity > eIF2 Met-tRNA binding factor complex > component eIF2-gamma
Identifier: 17.4.1.2.1.3
Parent bin: Protein biosynthesis > translation initiation > Pre-Initiation Complex (PIC) module > eIF2 Met-tRNA binding factor activity > eIF2 Met-tRNA binding factor complex
